L-phenylalanine degradation in Henriciella mobilis

Class: Amino-acid degradation. Proteins placed by automatic annotation (unreviewed entries).

Sub-pathway: acetoacetate and fumarate from L-phenylalanine
Step 1 of 6: phenylalanine 4-monooxygenase (EC 1.14.16.1). Genes: D1223_10320 (A0A399RCV7)
  (6R)-L-erythro-5,6,7,8-tetrahydrobiopterin + L-phenylalanine + O2 = (4aS,6R)-4a-hydroxy-L-erythro-5,6,7,8-tetrahydrobiopterin + L-tyrosine [RHEA:20273]
